Valine, leucine and isoleucine degradation in Faecalibacterium longum CLA-AA-H243
Subsystem of 2881271.3 (emmamglass/ProbioticsAndWomensHealth), a genome-scale metabolic model of Faecalibacterium longum CLA-AA-H243. It holds 9 reactions and 3 genes.
The model file names no subsystems; reactions are grouped by the subsystem or pathway that their identifiers have in BiGG, VMH, KEGG or MetaCyc, so a group may be only a fragment of its pathway.
Gene identifiers with a prefix, such as fsy:FsymDg_1029, appear to be sequence matches in KEGG and can belong to other species.

- Propionyl-CoA + ATP + H2CO3 => D-methylmalonyl-CoA + ADP + Phosphate + H+ in the cytosol. Propionyl-Coa Carboxylase (EC 6.4.1.3), encoded by fsy:FsymDg_1029.
- L-Valine + 2-Oxoglutarate <=> L-Glutamate + 3-Methyl-2-oxobutanoate in the cytosol. Valine Transaminase (EC 2.6.1.42, 2.6.1.6), encoded by fpr:FP2_28020.
- L-Isoleucine + 2-Oxoglutarate <=> L-Glutamate + 3MOP in the cytosol. Isoleucine Transaminase (EC 2.6.1.42), encoded by fpr:FP2_28020.
- L-Leucine + 2-Oxoglutarate <=> L-Glutamate + 4MOP in the cytosol. BRANCHED-CHAINAMINOTRANSFERLEU-RXN (EC 2.6.1.42, 2.6.1.6, 2.6.1.67), encoded by fpr:FP2_28020.
- 4MOP + TPP + H+ <=> 3-Methyl-1-hydroxybutyl-TPP + CO2 in the cytosol. 3-methyl-2-oxobutanoate dehydrogenase, 4-Methyl-2-oxopentanoate transforming (EC 1.2.4.4), encoded by sta:STHERM_c19760.
- TPP + H+ + 3MOP <=> 2-Methyl-1-hydroxybutyl-TPP + CO2 in the cytosol. 3-methyl-2-oxobutanoate dehydrogenase, 3-Methyl-2-oxopentanoate transforming (EC 1.2.4.4), encoded by sta:STHERM_c19760.
- TPP + H+ + 3-Methyl-2-oxobutanoate <=> CO2 + 2-Methyl-1-hydroxypropyl-TPP in the cytosol. 3-methyl-2-oxobutanoate dehydrogenase (EC 1.2.4.4), encoded by sta:STHERM_c19760.
- 2-Methyl-1-hydroxypropyl-TPP + Lipoamide <=> TPP + S-(2-Methylpropionyl)-dihydrolipoamide in the cytosol. 3-methyl-2-oxobutanoate dehydrogenase, 2-Methyl-1-hydroxypropyl-ThPP transforming (EC 1.2.4.4), encoded by sta:STHERM_c19760.
- HMG-CoA <=> 3-Methylglutaconyl-CoA + H2O in the cytosol. (S)-3-Hydroxy-3-Methylglutaryl-Coa Hydro-Lyase (Trans-3-Methylglutaconyl-Coa-Forming) (EC 4.2.1.18), no gene assigned.